N(7)-methylguanine-tRNA biosynthesis in Legionella tucsonensis

Class: tRNA modification. Proteins placed by automatic annotation (unreviewed entries).

Member: tRNA (guanine(46)-N(7))-methyltransferase (EC 2.1.1.33). Genes: yggH (Ltuc_2252, A0A0W0ZZ64)
  guanosine(46) in tRNA + S-adenosyl-L-methionine = N(7)-methylguanosine(46) in tRNA + S-adenosyl-L-homocysteine [RHEA:42708]
